# Nitrotoluene degradation - Guyparkeria halophila
KEGG pathway ghl00633
Organism: Guyparkeria halophila (Prokaryotes > Bacteria > other Gammaproteobacteria > Guyparkeria)
Projected from a reference pathway through KEGG orthologs, so not all of it need apply to this organism.
Class: Metabolism > Xenobiotics biodegradation and metabolism

Reactions:
Trinitrotoluene => 4-Hydroxylamino-2,6-dinitrotoluene. Trinitrotoluene + 2 NADPH + 2 H+ <=> 4-Hydroxylamino-2,6-dinitrotoluene + 2 NADP+ + H2O (R08014, EC 1.-.-.-). Catalysed by N-ethylmaleimide reductase: GM160_07675.
Trinitrotoluene => 4-Hydroxylamino-2,6-dinitrotoluene. Trinitrotoluene + 2 NADH + 2 H+ <=> 4-Hydroxylamino-2,6-dinitrotoluene + 2 NAD+ + H2O (R08017, EC 1.-.-.-). Catalysed by N-ethylmaleimide reductase: GM160_07675.
Trinitrotoluene => 2-Hydroxylamino-4,6-dinitrotoluene. Trinitrotoluene + 2 NADH + 2 H+ <=> 2-Hydroxylamino-4,6-dinitrotoluene + 2 NAD+ + H2O (R08042, EC 1.-.-.-). Catalysed by N-ethylmaleimide reductase: GM160_07675.
